Regulon: Cucsa.228750 targets
Species: Cucumis sativus
Database: PlantRegMap
Method: promoter scan with the factor's binding motif, no further support

Genes with the motif in their promoter (608):
Cucsa.001290, Cucsa.002570, Cucsa.005260, Cucsa.005330, Cucsa.009240, Cucsa.011390, Cucsa.011400, Cucsa.012680, Cucsa.012740, Cucsa.013930, Cucsa.015950, Cucsa.016460, Cucsa.017310, Cucsa.023240, Cucsa.023710, Cucsa.024010, Cucsa.025320, Cucsa.025330, Cucsa.027480, Cucsa.027490, Cucsa.029910, Cucsa.029920, Cucsa.031940, Cucsa.031990, Cucsa.032000,
Cucsa.032310, Cucsa.032350, Cucsa.033700, Cucsa.035240, Cucsa.036410, Cucsa.037400, Cucsa.038040, Cucsa.038540, Cucsa.040350, Cucsa.041620, Cucsa.041630, Cucsa.042580, Cucsa.042700, Cucsa.043100, Cucsa.043300, Cucsa.043800, Cucsa.044370, Cucsa.044490, Cucsa.044570, Cucsa.044660, Cucsa.045010, Cucsa.045570, Cucsa.045740, Cucsa.045880, Cucsa.046990,
Cucsa.047440, Cucsa.047480, Cucsa.047530, Cucsa.047650, Cucsa.047870, Cucsa.048530, Cucsa.048620, Cucsa.048790, Cucsa.048920, Cucsa.049070, Cucsa.050060, Cucsa.050070, Cucsa.052670, Cucsa.052790, Cucsa.055920, Cucsa.056060, Cucsa.057810, Cucsa.057850, Cucsa.058510, Cucsa.058610, Cucsa.058800, Cucsa.058950, Cucsa.059560, Cucsa.060550, Cucsa.062930,
Cucsa.063640, Cucsa.065420, Cucsa.065440, Cucsa.065880, Cucsa.066070, Cucsa.066270, Cucsa.066640, Cucsa.067200, Cucsa.067650, Cucsa.069410, Cucsa.072590, Cucsa.072600, Cucsa.072830, Cucsa.072890, Cucsa.073130, Cucsa.074600, Cucsa.074850, Cucsa.075310, Cucsa.075430, Cucsa.076080, Cucsa.076120, Cucsa.076420, Cucsa.077010, Cucsa.077270, Cucsa.077690,
Cucsa.077910, Cucsa.078270, Cucsa.078460, Cucsa.081170, Cucsa.081240, Cucsa.084440, Cucsa.084830, Cucsa.085750, Cucsa.087930, Cucsa.089790, Cucsa.090000, Cucsa.090760, Cucsa.090960, Cucsa.092210, Cucsa.093400, Cucsa.093760, Cucsa.094070, Cucsa.094080, Cucsa.094110, Cucsa.094860, Cucsa.095470, Cucsa.095510, Cucsa.095920, Cucsa.096390, Cucsa.096900,
Cucsa.097430, Cucsa.097440, Cucsa.098130, Cucsa.098330, Cucsa.098490, Cucsa.098810, Cucsa.098880, Cucsa.099380, Cucsa.099930, Cucsa.100450, Cucsa.101080, Cucsa.101500, Cucsa.101510, Cucsa.101690, Cucsa.101740, Cucsa.101990, Cucsa.102560, Cucsa.102890, Cucsa.102900, Cucsa.103200, Cucsa.103360, Cucsa.103550, Cucsa.103610, Cucsa.103620, Cucsa.103720,
Cucsa.104020, Cucsa.104160, Cucsa.104250, Cucsa.104420, Cucsa.104860, Cucsa.104970, Cucsa.104990, Cucsa.105230, Cucsa.105320, Cucsa.105330, Cucsa.105680, Cucsa.105960, Cucsa.105970, Cucsa.106130, Cucsa.106450, Cucsa.106630, Cucsa.106910, Cucsa.108010, Cucsa.108150, Cucsa.108280, Cucsa.108550, Cucsa.109370, Cucsa.110080, Cucsa.111200, Cucsa.111440,
Cucsa.112320, Cucsa.113090, Cucsa.113210, Cucsa.113470, Cucsa.113670, Cucsa.114680, Cucsa.115560, Cucsa.115600, Cucsa.116430, Cucsa.116830, Cucsa.116850, Cucsa.116970, Cucsa.117130, Cucsa.117350, Cucsa.117390, Cucsa.118310, Cucsa.118990, Cucsa.119810, Cucsa.119990, Cucsa.120150, Cucsa.120180, Cucsa.120310, Cucsa.120940, Cucsa.121110, Cucsa.121420,
Cucsa.122030, Cucsa.122050, Cucsa.122070, Cucsa.122100, Cucsa.122110, Cucsa.122930, Cucsa.123550, Cucsa.124180, Cucsa.124670, Cucsa.124680, Cucsa.124830, Cucsa.124940, Cucsa.125330, Cucsa.125530, Cucsa.126140, Cucsa.126860, Cucsa.127370, Cucsa.127560, Cucsa.127850, Cucsa.128870, Cucsa.129330, Cucsa.129530, Cucsa.129610, Cucsa.130060, Cucsa.131250,
Cucsa.131910, Cucsa.132310, Cucsa.132440, Cucsa.132990, Cucsa.133090, Cucsa.133510, Cucsa.134710, Cucsa.134800, Cucsa.134860, Cucsa.135220, Cucsa.135360, Cucsa.135490, Cucsa.136060, Cucsa.136100, Cucsa.136260, Cucsa.136270, Cucsa.136560, Cucsa.136630, Cucsa.136780, Cucsa.137430, Cucsa.139130, Cucsa.141980, Cucsa.142100, Cucsa.142180, Cucsa.142500,
Cucsa.142680, Cucsa.143260, Cucsa.143770, Cucsa.144080, Cucsa.144310, Cucsa.146550, Cucsa.146830, Cucsa.146960, Cucsa.148540, Cucsa.148630, Cucsa.149520, Cucsa.150150, Cucsa.152720, Cucsa.152790, Cucsa.152900, Cucsa.153220, Cucsa.154520, Cucsa.154560, Cucsa.155940, Cucsa.159040, Cucsa.160600, Cucsa.160990, Cucsa.161180, Cucsa.161470, Cucsa.161520,
Cucsa.161870, Cucsa.162520, Cucsa.162530, Cucsa.162970, Cucsa.164610, Cucsa.165160, Cucsa.166000, Cucsa.166010, Cucsa.166340, Cucsa.166950, Cucsa.166970, Cucsa.167140, Cucsa.169270, Cucsa.170720, Cucsa.172370, Cucsa.174510, Cucsa.174760, Cucsa.175260, Cucsa.175690, Cucsa.176070, Cucsa.176140, Cucsa.176320, Cucsa.176820, Cucsa.178310, Cucsa.178710,
Cucsa.179820, Cucsa.179850, Cucsa.180570, Cucsa.184270, Cucsa.184680, Cucsa.184970, Cucsa.185690, Cucsa.187460, Cucsa.191410, Cucsa.191610, Cucsa.192300, Cucsa.192310, Cucsa.192370, Cucsa.192710, Cucsa.193080, Cucsa.193420, Cucsa.193890, Cucsa.194220, Cucsa.194320, Cucsa.194380, Cucsa.194390, Cucsa.195140, Cucsa.195710, Cucsa.196290, Cucsa.196340,
Cucsa.196610, Cucsa.196900, Cucsa.197140, Cucsa.197320, Cucsa.197470, Cucsa.197930, Cucsa.198010, Cucsa.198100, Cucsa.198360, Cucsa.198650, Cucsa.198760, Cucsa.198930, Cucsa.204830, Cucsa.204920, Cucsa.204990, Cucsa.205120, Cucsa.205140, Cucsa.205320, Cucsa.205500, Cucsa.205680, Cucsa.205710, Cucsa.207540, Cucsa.209360, Cucsa.209580, Cucsa.212260,
Cucsa.212500, Cucsa.212820, Cucsa.212880, Cucsa.213290, Cucsa.213790, Cucsa.217830, Cucsa.218060, Cucsa.218070, Cucsa.219490, Cucsa.219730, Cucsa.219880, Cucsa.220010, Cucsa.220190, Cucsa.228100, Cucsa.228140, Cucsa.228150, Cucsa.232500, Cucsa.232580, Cucsa.232770, Cucsa.233360, Cucsa.234120, Cucsa.235820, Cucsa.236970, Cucsa.237170, Cucsa.237650,
Cucsa.238100, Cucsa.238360, Cucsa.238460, Cucsa.239670, Cucsa.241420, Cucsa.241880, Cucsa.241970, Cucsa.242680, Cucsa.242690, Cucsa.244250, Cucsa.244460, Cucsa.245770, Cucsa.246940, Cucsa.247040, Cucsa.249070, Cucsa.249410, Cucsa.249900, Cucsa.250510, Cucsa.251240, Cucsa.251340, Cucsa.252430, Cucsa.252640, Cucsa.252930, Cucsa.253630, Cucsa.253720,
Cucsa.253960, Cucsa.254570, Cucsa.254960, Cucsa.255810, Cucsa.255940, Cucsa.256180, Cucsa.256910, Cucsa.257000, Cucsa.257890, Cucsa.257920, Cucsa.258000, Cucsa.258090, Cucsa.258430, Cucsa.258660, Cucsa.258720, Cucsa.258740, Cucsa.260030, Cucsa.260150, Cucsa.260230, Cucsa.260930, Cucsa.263450, Cucsa.264770, Cucsa.266070, Cucsa.268950, Cucsa.271640,
Cucsa.272020, Cucsa.272180, Cucsa.272190, Cucsa.272300, Cucsa.273440, Cucsa.273890, Cucsa.274660, Cucsa.274690, Cucsa.276050, Cucsa.278980, Cucsa.280240, Cucsa.280450, Cucsa.281570, Cucsa.282020, Cucsa.282060, Cucsa.283390, Cucsa.283490, Cucsa.283540, Cucsa.284480, Cucsa.284590, Cucsa.284830, Cucsa.285620, Cucsa.286560, Cucsa.286720, Cucsa.288580,
Cucsa.288830, Cucsa.288850.2, Cucsa.288860, Cucsa.292550, Cucsa.295070, Cucsa.296080, Cucsa.298400, Cucsa.298490, Cucsa.298530, Cucsa.299710, Cucsa.300560, Cucsa.301980, Cucsa.302320, Cucsa.302710, Cucsa.302820, Cucsa.303020, Cucsa.303050, Cucsa.303630, Cucsa.303730, Cucsa.306500, Cucsa.307030, Cucsa.307790, Cucsa.307810, Cucsa.308060, Cucsa.308780,
Cucsa.310460, Cucsa.310540, Cucsa.310590, Cucsa.311260, Cucsa.311290, Cucsa.311430, Cucsa.311490, Cucsa.311610, Cucsa.311700, Cucsa.312370, Cucsa.312380, Cucsa.312390, Cucsa.312430, Cucsa.312570, Cucsa.312970, Cucsa.313010, Cucsa.313370, Cucsa.313570, Cucsa.313930, Cucsa.313990, Cucsa.314000, Cucsa.316100, Cucsa.316910, Cucsa.316920, Cucsa.318590,
Cucsa.319680, Cucsa.321010, Cucsa.321280, Cucsa.321530, Cucsa.322280, Cucsa.322300, Cucsa.322340, Cucsa.322770, Cucsa.325720, Cucsa.325790, Cucsa.325910, Cucsa.325990, Cucsa.326100, Cucsa.327650, Cucsa.327760, Cucsa.327820, Cucsa.328050, Cucsa.328210, Cucsa.330280, Cucsa.335270, Cucsa.336420, Cucsa.338040, Cucsa.338810, Cucsa.338830, Cucsa.339350,
Cucsa.339390, Cucsa.339520, Cucsa.339830, Cucsa.340610, Cucsa.340650, Cucsa.341280, Cucsa.341490, Cucsa.341550, Cucsa.341620, Cucsa.341840, Cucsa.343040, Cucsa.343110, Cucsa.343270, Cucsa.348770, Cucsa.349150, Cucsa.349290, Cucsa.349520, Cucsa.349640, Cucsa.349800, Cucsa.350830, Cucsa.352690, Cucsa.352790, Cucsa.352960, Cucsa.353730, Cucsa.353940,
Cucsa.355830, Cucsa.356030, Cucsa.356320, Cucsa.356680, Cucsa.356710, Cucsa.357350, Cucsa.357360, Cucsa.358500, Cucsa.360310, Cucsa.360350, Cucsa.360360, Cucsa.360380, Cucsa.360450, Cucsa.362740, Cucsa.363240, Cucsa.363530, Cucsa.364050, Cucsa.365250, Cucsa.365370, Cucsa.365910, Cucsa.366480, Cucsa.368400, Cucsa.369490, Cucsa.369500, Cucsa.370350,
Cucsa.370530, Cucsa.370580, Cucsa.370610, Cucsa.375260, Cucsa.378180, Cucsa.378410, Cucsa.378570, Cucsa.378800, Cucsa.379910, Cucsa.383100, Cucsa.383250, Cucsa.383480, Cucsa.383740, Cucsa.383760, Cucsa.385080, Cucsa.385270, Cucsa.385500, Cucsa.386660, Cucsa.388430, Cucsa.388500, Cucsa.388530, Cucsa.388700, Cucsa.388760, Cucsa.393850, Cucsa.394070,
Cucsa.394080, Cucsa.394850, Cucsa.395020, Cucsa.395220, Cucsa.395660, Cucsa.395850, Cucsa.395890, Cucsa.398210
